Citric Acid Cycle in Nissabacter archeti 2134
Subsystem of EMBL GEMs Nissabacter archeti 2134, a genome-scale metabolic model of Nissabacter archeti 2134. It holds 14 reactions and 22 genes.
The model file names no subsystems; reactions are grouped by the subsystem or pathway that their identifiers have in BiGG, VMH, KEGG or MetaCyc, so a group may be only a fragment of its pathway.

1. Fumarate reductase (FRD3), EC 1.3.99.1
   2-Demethylmenaquinol 8 + Fumarate => 2-Demethylmenaquinone 8 + Succinate  (cytosol)
   Genes: WP_072926999.1 and WP_072927000.1 and WP_072927002.1 and WP_072927380.1

2. Succinyl-CoA synthetase (ADP-forming) (SUCOAS), EC 6.2.1.5
   ATP + CoA + Succinate <=> ADP + Phosphate + Succinyl-CoA  (cytosol)
   Genes: WP_072926209.1 and WP_072926211.1

3. Fumarase (FUM), EC 4.2.1.2
   Fumarate + H2O <=> L-Malate  (cytosol)
   Genes: WP_072933210.1

4. Malate dehydrogenase (MDH), EC 1.1.1.37
   L-Malate + NAD+ <=> H+ + NADH + Oxaloacetate  (cytosol)
   Genes: WP_072927081.1 or WP_072930112.1

5. Citrate synthase (CS), EC 2.3.3.3
   Acetyl-CoA + H2O + Oxaloacetate => Citrate + CoA + H+  (cytosol)
   Genes: WP_072926229.1

6. Aconitase (ACONT), EC 4.2.1.3
   Citrate <=> Isocitrate  (cytosol)
   Genes: WP_072928887.1 or WP_072930717.1

7. Aconitase (half-reaction B, Isocitrate hydro-lyase) (ACONTb), EC 4.2.1.3
   Cis-Aconitate + H2O <=> Isocitrate  (cytosol)
   Genes: WP_072928887.1 or WP_072930717.1

8. Isocitrate dehydrogenase (NADP) (ICDHyr), EC 1.1.1.42
   Isocitrate + NADP+ <=> 2-Oxoglutarate + CO2 + NADPH  (cytosol)
   Genes: WP_072925305.1

9. 2-Oxogluterate dehydrogenase (AKGDH), EC 2.3.1.61
   2-Oxoglutarate + CoA + NAD+ => CO2 + NADH + Succinyl-CoA  (cytosol)
   Genes: WP_072926213.1 and WP_072926214.1 and WP_072928885.1

10. Aconitase (half-reaction A, Citrate hydro-lyase) (ACONTa), EC 4.2.1.3
   Citrate <=> Cis-Aconitate + H2O  (cytosol)
   Genes: WP_072928887.1 or WP_072930717.1

11. Citrate lyase (CITL), EC 4.1.3.6
   Citrate => Acetate + Oxaloacetate  (cytosol)
   Genes: WP_072928699.1 and WP_072928701.1 and WP_079205234.1 and WP_079205235.1

12. Malate dehydrogenase (ubiquinone 8 as acceptor) (MDH2)
   L-Malate + Ubiquinone-8 => Oxaloacetate + Ubiquinol-8  (cytosol)
   Genes: WP_072927216.1 or WP_072927638.1

13. Malate dehydrogenase (menaquinone 8 as acceptor) (MDH3)
   L-Malate + Menaquinone 8 => Menaquinol 8 + Oxaloacetate  (cytosol)
   Genes: WP_072927216.1 or WP_072927638.1

14. Fumarate reductase (FRD2)
   Fumarate + Menaquinol 8 => Menaquinone 8 + Succinate  (cytosol)
   Genes: WP_072926999.1 and WP_072927000.1 and WP_072927002.1 and WP_072927380.1